AMP biosynthesis via de novo pathway in Origma solitaria

Class: Purine metabolism. Proteins placed by automatic annotation (unreviewed entries).

Sub-pathway: AMP from IMP
Step 1 of 2: adenylosuccinate synthase (EC 6.3.4.4). Genes: Adssl1a (ORISOL_R00475, A0A7K6CVZ7)
  IMP + L-aspartate + GTP = N(6)-(1,2-dicarboxyethyl)-AMP + GDP + phosphate + 2 H(+) [RHEA:15753]
